L-serine biosynthesis in Hyphomicrobium album

Class: Amino-acid biosynthesis. Proteins placed by automatic annotation (unreviewed entries).

Sub-pathway: L-serine from 3-phospho-D-glycerate
Step 1 of 3: phosphoglycerate dehydrogenase (EC 1.1.1.95); 2-oxoglutarate reductase (EC 1.1.1.399). Genes: GIW81_08645 (A0A6I3KKD7)
  (2R)-3-phosphoglycerate + NAD(+) = 3-phosphooxypyruvate + NADH + H(+) [RHEA:12641]
  (R)-2-hydroxyglutarate + NAD(+) = 2-oxoglutarate + NADH + H(+) [RHEA:49612]
Step 2 of 3: phosphoserine transaminase (EC 2.6.1.52). Genes: GIW81_08650 (A0A6I3KNV8)
  O-phospho-L-serine + 2-oxoglutarate = 3-phosphooxypyruvate + L-glutamate [RHEA:14329]
